Hypericibacter-adhaerens (paromita98/RECONSTRUCTION-OF-GENOME-SCALE-METABOLIC-MODEL): ethylene biosynthesis II (microbes)
Organism: Hypericibacter adhaerens
7 reactions and 9 genes.

- H2O + NAD + L-Glutamate5-semialdehyde → 2 H+ + NADH + L-Glutamate in the cytosol. L-Glutamate 5-semialdehyde:NAD+ oxidoreductase (EC 1.2.1.88, 1.5.1.12), encoded by NZ_CP042582_1_1520506_1523526 or NZ_CP042582_1_1991488_1992942 or NZ_CP042582_1_2951513_2950020 or NZ_CP042582_1_4032008_4030599 or NZ_CP042582_1_4076570_4075095 or NZ_CP042582_1_5118402_5119871 or NZ_CP042582_1_5355824_5357293 or NZ_CP042582_1_714560_713142 or NZ_CP042582_1_722218_720725.
- L-Glutamate5-semialdehyde → H2O + H+ + 1-Pyrroline-5-carboxylate in the cytosol. L-glutamate 5-semialdehyde dehydratase (spontaneous), no gene assigned.
- 2 H2O + NAD + 1-Pyrroline-5-carboxylate → H+ + NADH + L-Glutamate in the cytosol. (S)-1-pyrroline-5-carboxylate:NAD+ oxidoreductase (EC 1.2.1.88, 1.5.1.12), encoded by NZ_CP042582_1_1520506_1523526 or NZ_CP042582_1_1991488_1992942 or NZ_CP042582_1_2951513_2950020 or NZ_CP042582_1_4032008_4030599 or NZ_CP042582_1_4076570_4075095 or NZ_CP042582_1_5118402_5119871 or NZ_CP042582_1_5355824_5357293 or NZ_CP042582_1_714560_713142 or NZ_CP042582_1_722218_720725.
- 2 H2O + NADP + 1-Pyrroline-5-carboxylate → H+ + L-Glutamate + NADPH in the cytosol. (S)-1-pyrroline-5-carboxylate:NADP+ oxidoreductase (EC 1.2.1.88, 1.5.1.12), encoded by NZ_CP042582_1_1520506_1523526 or NZ_CP042582_1_1991488_1992942 or NZ_CP042582_1_2951513_2950020 or NZ_CP042582_1_4032008_4030599 or NZ_CP042582_1_4076570_4075095 or NZ_CP042582_1_5118402_5119871 or NZ_CP042582_1_5355824_5357293 or NZ_CP042582_1_714560_713142 or NZ_CP042582_1_722218_720725.
- 2 H2O + NAD + 3-Hydroxy-L-1-pyrroline-5-carboxylate ⇌ H+ + NADH + 4-Hydroxy-L-glutamate in the cytosol. L-1-Pyrroline-3-hydroxy-5-carboxylate:NAD+ oxidoreductase (EC 1.2.1.88, 1.5.1.12), encoded by NZ_CP042582_1_1520506_1523526 or NZ_CP042582_1_1991488_1992942 or NZ_CP042582_1_2951513_2950020 or NZ_CP042582_1_4032008_4030599 or NZ_CP042582_1_4076570_4075095 or NZ_CP042582_1_5118402_5119871 or NZ_CP042582_1_5355824_5357293 or NZ_CP042582_1_714560_713142 or NZ_CP042582_1_722218_720725.
- 2 H2O + NADP + 3-Hydroxy-L-1-pyrroline-5-carboxylate ⇌ H+ + NADPH + 4-Hydroxy-L-glutamate in the cytosol. L-1-Pyrroline-3-hydroxy-5-carboxylate:NADP+ oxidoreductase (EC 1.2.1.88, 1.5.1.12), encoded by NZ_CP042582_1_1520506_1523526 or NZ_CP042582_1_1991488_1992942 or NZ_CP042582_1_2951513_2950020 or NZ_CP042582_1_4032008_4030599 or NZ_CP042582_1_4076570_4075095 or NZ_CP042582_1_5118402_5119871 or NZ_CP042582_1_5355824_5357293 or NZ_CP042582_1_714560_713142 or NZ_CP042582_1_722218_720725.
- 2 H+ + NADH + 4-Hydroxy-L-glutamate ⇌ H2O + NAD + L-4-Hydroxyglutamatesemialdehyde in the cytosol. L-erythro-4-Hydroxyglutamate:NAD+ oxidoreductase (EC 1.5.5.2), encoded by NZ_CP042582_1_1520506_1523526 or NZ_CP042582_1_1991488_1992942 or NZ_CP042582_1_2951513_2950020 or NZ_CP042582_1_4032008_4030599 or NZ_CP042582_1_4076570_4075095 or NZ_CP042582_1_5118402_5119871 or NZ_CP042582_1_5355824_5357293 or NZ_CP042582_1_714560_713142 or NZ_CP042582_1_722218_720725.

Genes: NZ_CP042582_1_1520506_1523526, NZ_CP042582_1_1991488_1992942, NZ_CP042582_1_2951513_2950020, NZ_CP042582_1_4032008_4030599, NZ_CP042582_1_4076570_4075095, NZ_CP042582_1_5118402_5119871, NZ_CP042582_1_5355824_5357293, NZ_CP042582_1_714560_713142, NZ_CP042582_1_722218_720725